Oxidative phosphorylation - Ostreococcus lucimarinus
KEGG pathway olu00190
Organism: Ostreococcus lucimarinus (Eukaryotes > Plants > Green algae > Mamiellophyceae)
Projected from a reference pathway through KEGG orthologs, so not all of it need apply to this organism.
Class: Metabolism > Energy metabolism

Reactions:
  Succinate + Quinone => Fumarate + Hydroquinone. Quinone + Succinate <=> Hydroquinone + Fumarate (R02164, EC 1.3.5.1). Catalysed by succinate dehydrogenase (ubiquinone) flavoprotein subunit: OSTLU_29304; succinate dehydrogenase (ubiquinone) iron-sulfur subunit: OSTLU_43363; succinate dehydrogenase (ubiquinone) cytochrome b560 subunit: OSTLU_10487; succinate dehydrogenase (ubiquinone) membrane anchor subunit: OSTLU_33089.
  Ubiquinone + NADH + H+ => Ubiquinol + NAD+. Ubiquinone + NADH + H+ + 4 H+ <=> Ubiquinol + NAD+ + 4 H+ (R11945, EC 7.1.1.2). Catalysed by NADH dehydrogenase (ubiquinone) Fe-S protein 1: OSTLU_39049; NADH dehydrogenase (ubiquinone) Fe-S protein 8: OSTLU_18502; NADH dehydrogenase (ubiquinone) flavoprotein 1: OSTLU_43184; NADH dehydrogenase (ubiquinone) flavoprotein 2: OSTLU_7050.
  Ubiquinone + Succinate <=> Ubiquinol + Fumarate (R13223, EC 1.3.5.1). Catalysed by succinate dehydrogenase (ubiquinone) flavoprotein subunit: OSTLU_29304; succinate dehydrogenase (ubiquinone) iron-sulfur subunit: OSTLU_43363.

Other genes on the map:
  OSTLU_26714: predicted protein [K03938]
  OSTLU_30586: predicted protein [K03939]
  OSTLU_31430: predicted protein [K03945]
  OSTLU_27581: predicted protein [K03946]
  OSTLU_9445: predicted protein [K03949]
  OSTLU_9210: predicted protein [K03950]
  OSTLU_34652: predicted protein [K03952]
  OSTLU_26150: predicted protein [K03953]
  OSTLU_42161: predicted protein [K03955]
  OSTLU_40699: predicted protein [K11352]
  OSTLU_16353: predicted protein [K11353]
  OSTLU_29536: predicted protein [K03958]
  OSTLU_29176: predicted protein [K03963]
  NDA2 (OSTLU_44781): NADH dehydrogenase, extrinsic [K03885; EC 1.6.5.9]
  OSTLU_36665: predicted protein [K00411; EC 7.1.1.8]
  OSTLU_41673: predicted protein [K00411; EC 7.1.1.8]
  OSTLU_28125: predicted protein [K00413]
  OSTLU_32929: predicted protein [K00416]
  OSTLU_94712: predicted protein [K00417]
  OSTLU_27073: predicted protein [K00419]
  OSTLU_87130: predicted protein [K02257; EC 2.5.1.141]
  OSTLU_28952: predicted protein [K02265]
  OSTLU_27824: predicted protein [K02266]
  OSTLU_37791: predicted protein [K02267]
  COX11 (OSTLU_7271): cox 11/CtaG family of cytochrome oxidase assembly protein-like protein [K02258]
  OSTLU_43606: predicted protein [K02259; EC 1.17.99.9]
  coxC (OSTLU_43298): cytochrome c oxidase Cu chaperone; COX17 [K02260]
  CYC1 (OSTLU_15043): predicted protein [K08738]
  OSTLU_24766: F-ATPase family transporter: protons (chloroplast) [K02115]
  OSTLU_32540: F-ATPase family transporter: protons (chloroplast) [K02113]
  OSTLU_13609: F-ATPase family transporter: protons (mitochondrial) [K02109]
  atpB (OSTLU_119590): ATP synthase beta chain, mitochondrial precursor [K02133; EC 7.1.2.2]
  OSTLU_29009: F-ATPase family transporter: protons (mitochondrial) [K02136]
  OSTLU_35127: F-ATPase family transporter: protons (mitochondrial) [K02134]
  OSTLU_32630: F-ATPase family transporter: protons (mitochondrial) [K02135]
  OSTLU_31663: F-ATPase family transporter: protons (mitochondrial) [K02137]
  OSTLU_93050: predicted protein [K02138]
  OSTLU_26185: predicted protein [K02140]
  OSTLU_50597: F-ATPase family transporter: protons (vacuolar) [K02145; EC 7.1.2.2]
  OSTLU_88387: F-ATPase family transporter: protons (vacuolar) [K02147]
  OSTLU_87859: F-ATPase family transporter: protons (vacuolar) [K02148]
  OSTLU_88668: F-ATPase family transporter: protons (vacuolar) [K02149]
  OSTLU_7408: F-ATPase family transporter: protons (vacuolar) [K02150]
  OSTLU_15055: F-ATPase family transporter: protons (vacuolar) [K02151]
  OSTLU_14631: F-ATPase family transporter: protons (vacuolar) [K02152]
  OSTLU_46292: F-ATPase family transporter: protons (vacuolar) [K02154]
  OSTLU_35397: F-ATPase family transporter: protons (vacuolar) [K02155]
  vatL (OSTLU_119546): vacuolar type H+-ATPase proteolipid subunit [K02155]
  OSTLU_13768: F-ATPase family transporter: protons (vacuolar) [K03661]
  vaoD (OSTLU_119494): vacuolar ATP synthase subunit D, probable [K02146]
  OSTLU_32674: F-ATPase family transporter: protons (vacuolar) [K02153]
  OSTLU_41354: P-ATPase family transporter: proton [K01535; EC 7.1.2.1]
  OSTLU_42210: P-ATPase family transporter: proton [K01535; EC 7.1.2.1]
  OSTLU_40612: predicted protein [K01507; EC 3.6.1.1]

Modules complete in this genome:
  Succinate dehydrogenase (ubiquinone) (M00148)
